# Cytoskeleton organisation > microtubular network > Kinesin microtubule-based motor protein activities > motor protein (Kinesin-4)

Organism: Oryza sativa ssp. japonica
Source: MapMan bin assignment (PLAZA 5.0)

Genes assigned to this bin (2):
- KIN4A (kinesin-like protein KIN-4A)
- Os02g0742900

Identifier: 20.1.3.3
Parent bin: Cytoskeleton organisation > microtubular network > Kinesin microtubule-based motor protein activities
